# Protein homeostasis > ubiquitin-proteasome system > ubiquitin-fold protein conjugation > ubiquitin conjugation (ubiquitylation) > ubiquitin-ligase E3 activities > U-Box E3 ligase activities > group-III ligase

Organism: Setaria italica
Source: MapMan bin assignment (PLAZA 5.0)

Genes assigned to this bin (14):
- Seita.7G217500
- Seita.1G278900
- Seita.7G295400
- Seita.1G185100
- Seita.1G313700
- Seita.3G007200
- Seita.9G482800
- Seita.9G293600
- Seita.5G392700
- Seita.9G474100
- Seita.1G188700
- Seita.4G109000
- Seita.3G007400
- Seita.7G094300

Identifier: 19.2.2.1.4.2.2
Parent bin: Protein homeostasis > ubiquitin-proteasome system > ubiquitin-fold protein conjugation > ubiquitin conjugation (ubiquitylation) > ubiquitin-ligase E3 activities > U-Box E3 ligase activities
